Ectoine biosynthesis in Mesorhizobium waimense

Class: Amine and polyamine biosynthesis. Proteins placed by automatic annotation (unreviewed entries).

Sub-pathway: L-ectoine from L-aspartate 4-semialdehyde
Step 1 of 3: diaminobutyrate--2-oxoglutarate transaminase (EC 2.6.1.76). Genes: ectB (D3227_39215, A0A3A5K2N4)
  L-2,4-diaminobutanoate + 2-oxoglutarate = L-aspartate 4-semialdehyde + L-glutamate [RHEA:11160]
Step 2 of 3: diaminobutyrate acetyltransferase (EC 2.3.1.178). Genes: ectB (D3227_39705, A0A3A5K195)
  L-2,4-diaminobutanoate + acetyl-CoA = (2S)-4-acetamido-2-aminobutanoate + CoA + H(+) [RHEA:16901]
Step 3 of 3: ectoine synthase (EC 4.2.1.108). Genes: ectC (D3227_39710, A0A3A5JNT9), D3227_27885 (A0A3A5KLI1)
  (2S)-4-acetamido-2-aminobutanoate = L-ectoine + H2O [RHEA:17281]
